Organism: Citrus clementina
Source: MapMan bin assignment (PLAZA 5.0)

Genes assigned to this bin (1):
- LOC18040501 (threonylcarbamoyladenosine tRNA methylthiotransferase)

MapMan bin: RNA processing > RNA modification > methylthiolation > tRNA methylthiotransferase
Identifier: 16.5.6.1
Parent bin: RNA processing > RNA modification > methylthiolation
